Organism: Leersia perrieri
Source: PlantRegMap (part 2 of 3)
Method: promoter motif matches that lie in conserved elements or pass the FunTFBS conservation filter

Targets with a motif in a conserved element, continued:
LPERR01G27560, LPERR01G27620, LPERR01G27640, LPERR01G27670, LPERR01G27680, LPERR01G27940, LPERR01G28000, LPERR01G28150, LPERR01G28400, LPERR01G28410, LPERR01G28440, LPERR01G28450, LPERR01G28490, LPERR01G28540, LPERR01G28550, LPERR01G28570, LPERR01G28630, LPERR01G28690, LPERR01G28730, LPERR01G28830, LPERR01G28850, LPERR01G28860, LPERR01G28900, LPERR01G29020, LPERR01G29030,
LPERR01G29070, LPERR01G29220, LPERR01G29310, LPERR01G29440, LPERR01G29520, LPERR01G29530, LPERR01G29630, LPERR01G29690, LPERR01G29700, LPERR01G29710, LPERR01G29730, LPERR01G29790, LPERR01G29940, LPERR01G30040, LPERR01G30170, LPERR01G30180, LPERR01G30210, LPERR01G30280, LPERR01G30440, LPERR01G30490, LPERR01G30570, LPERR01G30850, LPERR01G30890, LPERR01G30920, LPERR01G31020,
LPERR01G31110, LPERR01G31130, LPERR01G31150, LPERR01G31230, LPERR01G31240, LPERR01G31310, LPERR01G31350, LPERR01G31360, LPERR01G31480, LPERR01G31510, LPERR01G31520, LPERR01G31540, LPERR01G31580, LPERR01G31740, LPERR01G31770, LPERR01G31840, LPERR01G31940, LPERR01G31960, LPERR01G31990, LPERR01G32030, LPERR01G32090, LPERR01G32110, LPERR01G32160, LPERR01G32190, LPERR01G32210,
LPERR01G32230, LPERR01G32290, LPERR01G32300, LPERR01G32320, LPERR01G32330, LPERR01G32490, LPERR01G32550, LPERR01G32590, LPERR01G32710, LPERR01G32760, LPERR01G32780, LPERR01G32880, LPERR01G32960, LPERR01G32990, LPERR01G33030, LPERR01G33060, LPERR01G33090, LPERR01G33110, LPERR01G33220, LPERR01G33270, LPERR01G33280, LPERR01G33450, LPERR01G33460, LPERR01G33510, LPERR01G33580,
LPERR01G33590, LPERR01G33640, LPERR01G33890, LPERR01G33900, LPERR01G33940, LPERR01G33980, LPERR01G34030, LPERR01G34120, LPERR01G34130, LPERR01G34250, LPERR01G34300, LPERR01G34320, LPERR01G34390, LPERR01G34770, LPERR01G34880, LPERR01G34970, LPERR01G35060, LPERR01G35180, LPERR01G35210, LPERR01G35410, LPERR01G35680, LPERR01G35830, LPERR01G35880, LPERR01G35900, LPERR01G35920,
LPERR01G35970, LPERR01G36000, LPERR01G36010, LPERR01G36060, LPERR01G36090, LPERR01G36170, LPERR01G36180, LPERR01G36360, LPERR01G36380, LPERR01G36390, LPERR01G36400, LPERR01G36520, LPERR01G36600, LPERR01G36610, LPERR01G36680, LPERR01G36710, LPERR01G36740, LPERR01G36760, LPERR01G36770, LPERR01G36810, LPERR01G36850, LPERR01G36980, LPERR01G37010, LPERR01G37020, LPERR01G37050,
LPERR01G37070, LPERR01G37100, LPERR01G37150, LPERR01G37180, LPERR01G37200, LPERR01G37250, LPERR01G37360, LPERR01G37400, LPERR01G37410, LPERR01G37520, LPERR01G37570, LPERR01G37600, LPERR01G37620, LPERR01G37650, LPERR01G37680, LPERR01G37830, LPERR01G37890, LPERR01G37940, LPERR01G38080, LPERR01G38150, LPERR01G38200, LPERR01G38240, LPERR01G38280, LPERR01G38290, LPERR01G38470,
LPERR01G38510, LPERR01G38800, LPERR01G38930, LPERR01G39050, LPERR01G39220, LPERR01G39430, LPERR01G39460, LPERR01G39490, LPERR01G39500, LPERR01G39510, LPERR01G39520, LPERR01G39540, LPERR01G39630, LPERR01G39700, LPERR01G39780, LPERR01G39840, LPERR01G39860, LPERR01G39870, LPERR01G39880, LPERR01G40060, LPERR01G40070, LPERR01G40080, LPERR01G40140, LPERR01G40240, LPERR02G00100,
LPERR02G00130, LPERR02G00140, LPERR02G00210, LPERR02G00250, LPERR02G00340, LPERR02G00360, LPERR02G00390, LPERR02G00520, LPERR02G00560, LPERR02G00600, LPERR02G00710, LPERR02G00750, LPERR02G00940, LPERR02G00970, LPERR02G01200, LPERR02G01240, LPERR02G01350, LPERR02G01380, LPERR02G01420, LPERR02G01490, LPERR02G01500, LPERR02G01510, LPERR02G01580, LPERR02G01680, LPERR02G01740,
LPERR02G01880, LPERR02G01940, LPERR02G02040, LPERR02G02050, LPERR02G02070, LPERR02G02140, LPERR02G02170, LPERR02G02200, LPERR02G02350, LPERR02G02660, LPERR02G02670, LPERR02G02700, LPERR02G02750, LPERR02G03120, LPERR02G03130, LPERR02G03160, LPERR02G03170, LPERR02G03190, LPERR02G03220, LPERR02G03230, LPERR02G03290, LPERR02G03420, LPERR02G03740, LPERR02G03830, LPERR02G03850,
LPERR02G03920, LPERR02G04010, LPERR02G04130, LPERR02G04210, LPERR02G04260, LPERR02G04400, LPERR02G04520, LPERR02G04540, LPERR02G04760, LPERR02G05050, LPERR02G05110, LPERR02G05150, LPERR02G05190, LPERR02G05210, LPERR02G05290, LPERR02G05440, LPERR02G05460, LPERR02G05520, LPERR02G05530, LPERR02G05570, LPERR02G05680, LPERR02G05750, LPERR02G05830, LPERR02G05880, LPERR02G05980,
LPERR02G06050, LPERR02G06110, LPERR02G06260, LPERR02G06390, LPERR02G06420, LPERR02G06440, LPERR02G06530, LPERR02G06580, LPERR02G06690, LPERR02G06740, LPERR02G06750, LPERR02G06890, LPERR02G06900, LPERR02G06920, LPERR02G06970, LPERR02G06980, LPERR02G06990, LPERR02G07120, LPERR02G07360, LPERR02G07570, LPERR02G07630, LPERR02G07790, LPERR02G07800, LPERR02G07830, LPERR02G08140,
LPERR02G08150, LPERR02G08200, LPERR02G08230, LPERR02G08240, LPERR02G08260, LPERR02G08490, LPERR02G08530, LPERR02G08800, LPERR02G08820, LPERR02G09140, LPERR02G09150, LPERR02G09190, LPERR02G09420, LPERR02G09550, LPERR02G09560, LPERR02G09580, LPERR02G09660, LPERR02G09670, LPERR02G09800, LPERR02G10060, LPERR02G10070, LPERR02G10370, LPERR02G10430, LPERR02G10480, LPERR02G10490,
LPERR02G10670, LPERR02G10720, LPERR02G10830, LPERR02G11160, LPERR02G11190, LPERR02G11210, LPERR02G11370, LPERR02G11570, LPERR02G11600, LPERR02G11610, LPERR02G11650, LPERR02G11670, LPERR02G11690, LPERR02G11760, LPERR02G11890, LPERR02G12020, LPERR02G12050, LPERR02G12090, LPERR02G12120, LPERR02G12320, LPERR02G12340, LPERR02G12430, LPERR02G12450, LPERR02G12490, LPERR02G12520,
LPERR02G12700, LPERR02G12970, LPERR02G13180, LPERR02G13260, LPERR02G13440, LPERR02G13450, LPERR02G13510, LPERR02G13670, LPERR02G13730, LPERR02G14100, LPERR02G14170, LPERR02G14190, LPERR02G14200, LPERR02G14220, LPERR02G14480, LPERR02G14490, LPERR02G14500, LPERR02G14590, LPERR02G14670, LPERR02G14880, LPERR02G14890, LPERR02G14920, LPERR02G15010, LPERR02G15030, LPERR02G15050,
LPERR02G15110, LPERR02G15220, LPERR02G15410, LPERR02G15600, LPERR02G15690, LPERR02G15810, LPERR02G15930, LPERR02G15940, LPERR02G16240, LPERR02G16420, LPERR02G16430, LPERR02G16440, LPERR02G16470, LPERR02G16500, LPERR02G16510, LPERR02G16550, LPERR02G16600, LPERR02G16610, LPERR02G16620, LPERR02G16630, LPERR02G16680, LPERR02G16700, LPERR02G16920, LPERR02G16940, LPERR02G16970,
LPERR02G16980, LPERR02G17010, LPERR02G17040, LPERR02G17100, LPERR02G17110, LPERR02G17120, LPERR02G17130, LPERR02G17380, LPERR02G17480, LPERR02G17560, LPERR02G17770, LPERR02G17780, LPERR02G17790, LPERR02G17820, LPERR02G17920, LPERR02G17960, LPERR02G18090, LPERR02G18140, LPERR02G18200, LPERR02G18210, LPERR02G18230, LPERR02G18240, LPERR02G18250, LPERR02G18300, LPERR02G18390,
LPERR02G18490, LPERR02G18670, LPERR02G18840, LPERR02G18850, LPERR02G18930, LPERR02G18940, LPERR02G19020, LPERR02G19090, LPERR02G19200, LPERR02G19300, LPERR02G19390, LPERR02G19700, LPERR02G19880, LPERR02G20030, LPERR02G20110, LPERR02G20120, LPERR02G20130, LPERR02G20200, LPERR02G20250, LPERR02G20320, LPERR02G20400, LPERR02G20680, LPERR02G20730, LPERR02G20760, LPERR02G20930,
LPERR02G20960, LPERR02G21020, LPERR02G21070, LPERR02G21350, LPERR02G21490, LPERR02G21500, LPERR02G21640, LPERR02G21770, LPERR02G21800, LPERR02G21860, LPERR02G21870, LPERR02G21970, LPERR02G22020, LPERR02G22030, LPERR02G22050, LPERR02G22080, LPERR02G22160, LPERR02G22280, LPERR02G22300, LPERR02G22350, LPERR02G22370, LPERR02G22380, LPERR02G22390, LPERR02G22450, LPERR02G22510,
LPERR02G22520, LPERR02G22690, LPERR02G22730, LPERR02G22760, LPERR02G22780, LPERR02G22800, LPERR02G22850, LPERR02G22930, LPERR02G23070, LPERR02G23140, LPERR02G23150, LPERR02G23160, LPERR02G23240, LPERR02G23280, LPERR02G23290, LPERR02G23320, LPERR02G23350, LPERR02G23440, LPERR02G23500, LPERR02G23560, LPERR02G23660, LPERR02G23730, LPERR02G23800, LPERR02G23840, LPERR02G23860,
LPERR02G23930, LPERR02G23950, LPERR02G24020, LPERR02G24060, LPERR02G24140, LPERR02G24170, LPERR02G24180, LPERR02G24270, LPERR02G24300, LPERR02G24310, LPERR02G24330, LPERR02G24400, LPERR02G24520, LPERR02G24730, LPERR02G24860, LPERR02G24910, LPERR02G25100, LPERR02G25120, LPERR02G25130, LPERR02G25170, LPERR02G25320, LPERR02G25400, LPERR02G25450, LPERR02G25490, LPERR02G25520,
LPERR02G25540, LPERR02G25550, LPERR02G25630, LPERR02G25660, LPERR02G25760, LPERR02G25830, LPERR02G25910, LPERR02G25940, LPERR02G25960, LPERR02G25980, LPERR02G26010, LPERR02G26090, LPERR02G26130, LPERR02G26160, LPERR02G26190, LPERR02G26250, LPERR02G26260, LPERR02G26360, LPERR02G26480, LPERR02G26560, LPERR02G26700, LPERR02G26870, LPERR02G27030, LPERR02G27040, LPERR02G27170,
LPERR02G27250, LPERR02G27300, LPERR02G27320, LPERR02G27360, LPERR02G27490, LPERR02G27670, LPERR02G27690, LPERR02G27710, LPERR02G27790, LPERR02G27800, LPERR02G27880, LPERR02G28020, LPERR02G28080, LPERR02G28110, LPERR02G28120, LPERR02G28150, LPERR02G28240, LPERR02G28260, LPERR02G28400, LPERR02G28430, LPERR02G28460, LPERR02G28670, LPERR02G28680, LPERR02G28730, LPERR02G28970,
LPERR02G29020, LPERR02G29050, LPERR02G29220, LPERR02G29270, LPERR02G29280, LPERR02G29300, LPERR02G29320, LPERR02G29350, LPERR02G29410, LPERR02G29470, LPERR02G29480, LPERR02G29540, LPERR02G29560, LPERR02G29780, LPERR02G29820, LPERR02G29850, LPERR02G29940, LPERR02G29970, LPERR02G30030, LPERR02G30080, LPERR02G30090, LPERR02G30110, LPERR02G30230, LPERR02G30320, LPERR02G30340,
LPERR02G30480, LPERR02G30520, LPERR02G30530, LPERR02G30550, LPERR02G30560, LPERR02G30570, LPERR02G30610, LPERR02G30630, LPERR02G30640, LPERR02G30660, LPERR02G30680, LPERR02G30740, LPERR02G30750, LPERR02G30870, LPERR02G30880, LPERR02G30920, LPERR02G31060, LPERR02G31410, LPERR02G31420, LPERR02G31430, LPERR02G31440, LPERR02G31590, LPERR02G31610, LPERR02G31680, LPERR02G31820,
LPERR02G31870, LPERR02G31900, LPERR02G31920, LPERR02G31960, LPERR03G00140, LPERR03G00470, LPERR03G00530, LPERR03G00540, LPERR03G00680, LPERR03G00760, LPERR03G00770, LPERR03G00780, LPERR03G00880, LPERR03G00960, LPERR03G01050, LPERR03G01070, LPERR03G01090, LPERR03G01140, LPERR03G01160, LPERR03G01220, LPERR03G01230, LPERR03G01530, LPERR03G01590, LPERR03G01620, LPERR03G01690,
LPERR03G01970, LPERR03G01980, LPERR03G02010, LPERR03G02090, LPERR03G02140, LPERR03G02170, LPERR03G02190, LPERR03G02210, LPERR03G02220, LPERR03G02260, LPERR03G02410, LPERR03G02490, LPERR03G02540, LPERR03G02560, LPERR03G02590, LPERR03G02670, LPERR03G02700, LPERR03G02840, LPERR03G02930, LPERR03G03150, LPERR03G03360, LPERR03G03390, LPERR03G03400, LPERR03G03510, LPERR03G03770,
LPERR03G03860, LPERR03G03890, LPERR03G03900, LPERR03G03910, LPERR03G03990, LPERR03G04000, LPERR03G04030, LPERR03G04240, LPERR03G04270, LPERR03G04280, LPERR03G04420, LPERR03G04430, LPERR03G04460, LPERR03G04560, LPERR03G04580, LPERR03G04670, LPERR03G04680, LPERR03G04890, LPERR03G04910, LPERR03G04950, LPERR03G05030, LPERR03G05050, LPERR03G05170, LPERR03G05290, LPERR03G05380,
LPERR03G05410, LPERR03G05580, LPERR03G05620, LPERR03G05720, LPERR03G05750, LPERR03G05900, LPERR03G05940, LPERR03G05970, LPERR03G06020, LPERR03G06100, LPERR03G06130, LPERR03G06380, LPERR03G06400, LPERR03G06450, LPERR03G06530, LPERR03G06540, LPERR03G06550, LPERR03G06560, LPERR03G06620, LPERR03G06640, LPERR03G06710, LPERR03G06750, LPERR03G06770, LPERR03G06910, LPERR03G07010,
LPERR03G07110, LPERR03G07360, LPERR03G07430, LPERR03G07510, LPERR03G07520, LPERR03G07590, LPERR03G07650, LPERR03G07690, LPERR03G07710, LPERR03G07810, LPERR03G07910, LPERR03G08070, LPERR03G08140, LPERR03G08330, LPERR03G08460, LPERR03G08500, LPERR03G08530, LPERR03G08620, LPERR03G08660, LPERR03G08810, LPERR03G08830, LPERR03G08840, LPERR03G08870, LPERR03G08880, LPERR03G08910,
LPERR03G08960, LPERR03G08970, LPERR03G08980, LPERR03G09020, LPERR03G09250, LPERR03G09270, LPERR03G09320, LPERR03G09330, LPERR03G09550, LPERR03G09630, LPERR03G09640, LPERR03G09650, LPERR03G09680, LPERR03G09770, LPERR03G09790, LPERR03G09860, LPERR03G09870, LPERR03G09880, LPERR03G09890, LPERR03G10100, LPERR03G10110, LPERR03G10150, LPERR03G10210, LPERR03G10240, LPERR03G10280,
LPERR03G10300, LPERR03G10390, LPERR03G10400, LPERR03G10510, LPERR03G10550, LPERR03G10680, LPERR03G10690, LPERR03G10710, LPERR03G10740, LPERR03G10760, LPERR03G10800, LPERR03G10840, LPERR03G10960, LPERR03G10970, LPERR03G11000, LPERR03G11020, LPERR03G11120, LPERR03G11130, LPERR03G11140, LPERR03G11170, LPERR03G11190, LPERR03G11320, LPERR03G11420, LPERR03G11430, LPERR03G11500,
LPERR03G11800, LPERR03G11820, LPERR03G11860, LPERR03G11910, LPERR03G12010, LPERR03G12120, LPERR03G12150, LPERR03G12210, LPERR03G12250, LPERR03G12260, LPERR03G12270, LPERR03G12310, LPERR03G12340, LPERR03G12360, LPERR03G12520, LPERR03G12540, LPERR03G12570, LPERR03G12610, LPERR03G12630, LPERR03G12690, LPERR03G12700, LPERR03G12780, LPERR03G12800, LPERR03G12870, LPERR03G13030,
LPERR03G13040, LPERR03G13110, LPERR03G13120, LPERR03G13130, LPERR03G13230, LPERR03G13250, LPERR03G13380, LPERR03G13390, LPERR03G13500, LPERR03G13530, LPERR03G13570, LPERR03G13580, LPERR03G13600, LPERR03G13640, LPERR03G13760, LPERR03G13810, LPERR03G13830, LPERR03G13930, LPERR03G13940, LPERR03G14220, LPERR03G14360, LPERR03G14470, LPERR03G14560, LPERR03G14570, LPERR03G14690,
LPERR03G14740, LPERR03G14760, LPERR03G14890, LPERR03G14910, LPERR03G14920, LPERR03G14980, LPERR03G15010, LPERR03G15030, LPERR03G15080, LPERR03G15090, LPERR03G15230, LPERR03G15480, LPERR03G15640, LPERR03G15670, LPERR03G15970, LPERR03G16010, LPERR03G16030, LPERR03G16120, LPERR03G16130, LPERR03G16220, LPERR03G16250, LPERR03G16270, LPERR03G16320, LPERR03G16450, LPERR03G16560,
LPERR03G16610, LPERR03G16800, LPERR03G16960, LPERR03G16970, LPERR03G16980, LPERR03G17010, LPERR03G17080, LPERR03G17300, LPERR03G17360, LPERR03G17400, LPERR03G17730, LPERR03G17920, LPERR03G17980, LPERR03G18020, LPERR03G18050, LPERR03G18390, LPERR03G18850, LPERR03G19080, LPERR03G19090, LPERR03G19170, LPERR03G19200, LPERR03G19390, LPERR03G19590, LPERR03G19630, LPERR03G19690,
LPERR03G19750, LPERR03G19780, LPERR03G19890, LPERR03G19970, LPERR03G20030, LPERR03G20250, LPERR03G20390, LPERR03G20410, LPERR03G20450, LPERR03G20750, LPERR03G20890, LPERR03G21150, LPERR03G21160, LPERR03G21260, LPERR03G21370, LPERR03G21620, LPERR03G21650, LPERR03G21890, LPERR03G22160, LPERR03G22180, LPERR03G22220, LPERR03G22240, LPERR03G22440, LPERR03G22470, LPERR03G22500,
LPERR03G22720, LPERR03G22820, LPERR03G22850, LPERR03G22860, LPERR03G22950, LPERR03G23010, LPERR03G23050, LPERR03G23080, LPERR03G23110, LPERR03G23210, LPERR03G23280, LPERR03G23420, LPERR03G23460, LPERR03G23560, LPERR03G23620, LPERR03G23670, LPERR03G23690, LPERR03G23840, LPERR03G23860, LPERR03G23870, LPERR03G23880, LPERR03G23900, LPERR03G24290, LPERR03G24450, LPERR03G24530,
LPERR03G24630, LPERR03G24640, LPERR03G24750, LPERR03G25060, LPERR03G25140, LPERR03G25240, LPERR03G25300, LPERR03G25340, LPERR03G25390, LPERR03G25650, LPERR03G25670, LPERR03G25690, LPERR03G25760, LPERR03G25790, LPERR03G25840, LPERR03G25860, LPERR03G25890, LPERR03G25900, LPERR03G25920, LPERR03G25960, LPERR03G26100, LPERR03G26110, LPERR03G26200, LPERR03G26220, LPERR03G26240,
LPERR03G26480, LPERR03G26630, LPERR03G26650, LPERR03G26870, LPERR03G26900, LPERR03G26980, LPERR03G27110, LPERR03G27290, LPERR03G27350, LPERR03G27420, LPERR03G27500, LPERR03G27510, LPERR03G27630, LPERR03G27730, LPERR03G27750, LPERR03G27810, LPERR03G27860, LPERR03G27870, LPERR03G27910, LPERR03G27980, LPERR03G27990, LPERR03G28000, LPERR03G28010, LPERR03G28090, LPERR03G28110,
LPERR03G28130, LPERR03G28180, LPERR03G28200, LPERR03G28220, LPERR03G28240, LPERR03G28290, LPERR03G28320, LPERR03G28350, LPERR03G28390, LPERR03G28460, LPERR03G28470, LPERR03G28500, LPERR03G28620, LPERR03G28640, LPERR03G28680, LPERR03G28690, LPERR03G28720, LPERR03G28760, LPERR03G28780, LPERR03G28890, LPERR03G29030, LPERR03G29050, LPERR03G29090, LPERR03G29120, LPERR03G29230,
LPERR03G29260, LPERR03G29330, LPERR03G29340, LPERR03G29390, LPERR03G29410, LPERR03G29430, LPERR03G29570, LPERR03G29600, LPERR03G29660, LPERR03G29730, LPERR03G29770, LPERR03G29780, LPERR03G29820, LPERR03G29830, LPERR03G29840, LPERR03G29850, LPERR03G29900, LPERR03G30080, LPERR03G30150, LPERR03G30220, LPERR03G30240, LPERR03G30250, LPERR03G30400, LPERR03G30470, LPERR03G30490,
LPERR03G30670, LPERR03G30830, LPERR03G30850, LPERR03G30860, LPERR03G30870, LPERR03G30880, LPERR03G30920, LPERR03G30930, LPERR03G30950, LPERR03G31260, LPERR03G31310, LPERR03G31710, LPERR03G31910, LPERR03G31980, LPERR03G32040, LPERR03G32180, LPERR03G32300, LPERR03G32370, LPERR03G32410, LPERR03G32550, LPERR03G32590, LPERR03G32600, LPERR03G32640, LPERR03G32900, LPERR03G32910,
LPERR03G32930, LPERR03G32950, LPERR03G32970, LPERR03G32990, LPERR03G33030, LPERR03G33170, LPERR03G33180, LPERR03G33190, LPERR03G33250, LPERR03G33310, LPERR03G33350, LPERR03G33360, LPERR03G33430, LPERR03G33530, LPERR03G33630, LPERR03G33670, LPERR03G33710, LPERR03G33740, LPERR03G33800, LPERR03G33880, LPERR03G33930, LPERR03G34020, LPERR03G34190, LPERR03G34340, LPERR03G34540,
LPERR03G34750, LPERR03G34890, LPERR03G34910, LPERR03G35020, LPERR03G35040, LPERR03G35050, LPERR03G35150, LPERR03G35220, LPERR03G35230, LPERR03G35320, LPERR03G35330, LPERR03G35340, LPERR03G35390, LPERR03G35440, LPERR03G35450, LPERR03G35580, LPERR03G35670, LPERR03G35680, LPERR03G35780, LPERR04G00030, LPERR04G00050, LPERR04G00280, LPERR04G00330, LPERR04G00450, LPERR04G00460,
LPERR04G00510, LPERR04G00780, LPERR04G00820, LPERR04G00830, LPERR04G02070, LPERR04G02090, LPERR04G02480, LPERR04G02620, LPERR04G02970, LPERR04G03210, LPERR04G03380, LPERR04G03440, LPERR04G03540, LPERR04G03580, LPERR04G03610, LPERR04G03660, LPERR04G04180, LPERR04G04430, LPERR04G04450, LPERR04G04460, LPERR04G04790, LPERR04G04800, LPERR04G04820, LPERR04G04920, LPERR04G04990,
LPERR04G05120, LPERR04G05180, LPERR04G05460, LPERR04G05520, LPERR04G05750, LPERR04G06320, LPERR04G06480, LPERR04G06530, LPERR04G06540, LPERR04G06890, LPERR04G06950, LPERR04G06970, LPERR04G07160, LPERR04G07180, LPERR04G07190, LPERR04G07200, LPERR04G07210, LPERR04G07300, LPERR04G07310, LPERR04G07330, LPERR04G07370, LPERR04G07470, LPERR04G07550, LPERR04G07560, LPERR04G07670,
LPERR04G07880, LPERR04G08020, LPERR04G08110, LPERR04G08170, LPERR04G08250, LPERR04G08280, LPERR04G08290, LPERR04G08300, LPERR04G08320, LPERR04G08390, LPERR04G08580, LPERR04G08700, LPERR04G08720, LPERR04G08820, LPERR04G08910, LPERR04G08920, LPERR04G08930, LPERR04G08940, LPERR04G09000, LPERR04G09380, LPERR04G09480, LPERR04G09700, LPERR04G09720, LPERR04G09750, LPERR04G09760,
LPERR04G09770, LPERR04G09910, LPERR04G09920, LPERR04G09940, LPERR04G10100, LPERR04G10120, LPERR04G10320, LPERR04G10340, LPERR04G10500, LPERR04G10600, LPERR04G10720, LPERR04G10890, LPERR04G10950, LPERR04G10980, LPERR04G11020, LPERR04G11040, LPERR04G11160, LPERR04G11200, LPERR04G11210, LPERR04G11270, LPERR04G11380, LPERR04G11420, LPERR04G11440, LPERR04G11570, LPERR04G11650,
LPERR04G11720, LPERR04G11830, LPERR04G11850, LPERR04G11860, LPERR04G11890, LPERR04G12240, LPERR04G12300, LPERR04G12310, LPERR04G12440, LPERR04G12560, LPERR04G12580, LPERR04G12690, LPERR04G12700, LPERR04G12810, LPERR04G12870, LPERR04G13010, LPERR04G13030, LPERR04G13170, LPERR04G13180, LPERR04G13190, LPERR04G13200, LPERR04G13230, LPERR04G13240, LPERR04G13290, LPERR04G13320,
LPERR04G13590, LPERR04G13840, LPERR04G13860, LPERR04G13890, LPERR04G14140, LPERR04G14150, LPERR04G14360, LPERR04G14370, LPERR04G14480, LPERR04G14570, LPERR04G14630, LPERR04G14700, LPERR04G14760, LPERR04G14800, LPERR04G14870, LPERR04G14880, LPERR04G15150, LPERR04G15180, LPERR04G15190, LPERR04G15250, LPERR04G15320, LPERR04G15550, LPERR04G15600, LPERR04G15620, LPERR04G15660,
LPERR04G15760, LPERR04G15840, LPERR04G15900, LPERR04G15910, LPERR04G15960, LPERR04G15980, LPERR04G16060, LPERR04G16190, LPERR04G16210, LPERR04G16250, LPERR04G16280, LPERR04G16320, LPERR04G16410, LPERR04G16480, LPERR04G16720, LPERR04G16800, LPERR04G16860, LPERR04G16890, LPERR04G16960, LPERR04G17030, LPERR04G17090, LPERR04G17110, LPERR04G17120, LPERR04G17200, LPERR04G17260,
LPERR04G17300, LPERR04G17540, LPERR04G17570, LPERR04G17580, LPERR04G17680, LPERR04G17770, LPERR04G17780, LPERR04G17810, LPERR04G17950, LPERR04G18000, LPERR04G18010, LPERR04G18040, LPERR04G18080, LPERR04G18120, LPERR04G18320, LPERR04G18390, LPERR04G18480, LPERR04G18490, LPERR04G18810, LPERR04G18840, LPERR04G18890, LPERR04G18970, LPERR04G19040, LPERR04G19150, LPERR04G19160,
LPERR04G19180, LPERR04G19210, LPERR04G19250, LPERR04G19310, LPERR04G19320, LPERR04G19350, LPERR04G19390, LPERR04G19420, LPERR04G19630, LPERR04G19670, LPERR04G19710, LPERR04G19750, LPERR04G19760, LPERR04G19880, LPERR04G20090, LPERR04G20120, LPERR04G20250, LPERR04G20290, LPERR04G20330, LPERR04G20410, LPERR04G20470, LPERR04G20520, LPERR04G20670, LPERR04G20680, LPERR04G20850,
LPERR04G20860, LPERR04G20870, LPERR04G20910, LPERR04G20920, LPERR04G21100, LPERR04G21500, LPERR04G21510, LPERR04G21520, LPERR04G21970, LPERR04G22240, LPERR04G22250, LPERR04G22310, LPERR04G22330, LPERR04G22340, LPERR04G22390, LPERR04G22410, LPERR04G22450, LPERR04G22560, LPERR04G22620, LPERR04G22650, LPERR04G22660, LPERR04G22790, LPERR04G22820, LPERR04G22900, LPERR04G22920,
LPERR04G23120, LPERR04G23130, LPERR04G23160, LPERR04G23170, LPERR04G23300, LPERR04G23330, LPERR04G23670, LPERR04G23750, LPERR04G23840, LPERR04G23850, LPERR04G23860, LPERR04G23890, LPERR04G23950, LPERR04G24020, LPERR04G24180, LPERR04G24400, LPERR04G24420, LPERR04G24500, LPERR04G24590, LPERR04G24620, LPERR04G24770, LPERR04G24880, LPERR04G24900, LPERR04G25140, LPERR04G25190,
LPERR04G25230, LPERR04G25270, LPERR04G25280, LPERR04G25450, LPERR04G25630, LPERR04G25780, LPERR04G25790, LPERR04G25880, LPERR04G26100, LPERR04G26210, LPERR04G26220, LPERR04G26390, LPERR05G00030, LPERR05G00140, LPERR05G00170, LPERR05G00210, LPERR05G00230, LPERR05G00250, LPERR05G00270, LPERR05G00330, LPERR05G00340, LPERR05G00650, LPERR05G00680, LPERR05G00920, LPERR05G00940,
LPERR05G00950, LPERR05G01010, LPERR05G01020, LPERR05G01100, LPERR05G01270, LPERR05G01350, LPERR05G01390, LPERR05G01400, LPERR05G01410, LPERR05G01480, LPERR05G01510, LPERR05G01520, LPERR05G01550, LPERR05G01750, LPERR05G01790, LPERR05G01870, LPERR05G01980, LPERR05G02350, LPERR05G02520, LPERR05G02660, LPERR05G02710, LPERR05G02780, LPERR05G02830, LPERR05G02860, LPERR05G03040,
LPERR05G03080, LPERR05G03090, LPERR05G03170, LPERR05G03180, LPERR05G03220, LPERR05G03230, LPERR05G03310, LPERR05G03420, LPERR05G03450, LPERR05G03530, LPERR05G03540, LPERR05G03550, LPERR05G03710, LPERR05G03870, LPERR05G03900, LPERR05G03920, LPERR05G04000, LPERR05G04050, LPERR05G04140, LPERR05G04220, LPERR05G04410, LPERR05G04460, LPERR05G04630, LPERR05G04690, LPERR05G04720,
LPERR05G04940, LPERR05G05110, LPERR05G05710, LPERR05G05840, LPERR05G06300, LPERR05G06370, LPERR05G06380, LPERR05G06540, LPERR05G06580, LPERR05G06730, LPERR05G07110, LPERR05G07120, LPERR05G07250, LPERR05G07410, LPERR05G07720, LPERR05G07840, LPERR05G07860, LPERR05G07870, LPERR05G07980, LPERR05G08040, LPERR05G08070, LPERR05G08150, LPERR05G08250, LPERR05G08520, LPERR05G08710

Regulon: LPERR11G07100 targets
